Peptidoglycan biosynthesis in alpha proteobacterium IMCC14465

Class: Cell wall biogenesis. Proteins placed by automatic annotation (unreviewed entries).

Member: D-alanine--D-alanine ligase (EC 6.3.2.4). Genes: ddl (IMCC14465_04060, J9DYE7)
  2 D-alanine + ATP = D-alanyl-D-alanine + ADP + phosphate + H(+) [RHEA:11224]
Member: UDP-N-acetylmuramate dehydrogenase (EC 1.3.1.98). Genes: murB (IMCC14465_04070, J9DIW6)
  UDP-N-acetyl-alpha-D-muramate + NADP(+) = UDP-N-acetyl-3-O-(1-carboxyvinyl)-alpha-D-glucosamine + NADPH + H(+) [RHEA:12248]
Member: UDP-N-acetylmuramoyl-L-alanine--D-glutamate ligase (EC 6.3.2.9). Genes: murD (IMCC14465_04110, J9DYF4)
  UDP-N-acetyl-alpha-D-muramoyl-L-alanine + D-glutamate + ATP = UDP-N-acetyl-alpha-D-muramoyl-L-alanyl-D-glutamate + ADP + phosphate + H(+) [RHEA:16429]
Member: UDP-N-acetylglucosamine 1-carboxyvinyltransferase (EC 2.5.1.7). Genes: murA (IMCC14465_06130, J9DUW9)
  phosphoenolpyruvate + UDP-N-acetyl-alpha-D-glucosamine = UDP-N-acetyl-3-O-(1-carboxyvinyl)-alpha-D-glucosamine + phosphate [RHEA:18681]
Member: UDP-N-acetylmuramate--L-alanine ligase (EC 6.3.2.8). Genes: murC (IMCC14465_04080, J9E2D5)
  UDP-N-acetyl-alpha-D-muramate + L-alanine + ATP = UDP-N-acetyl-alpha-D-muramoyl-L-alanine + ADP + phosphate + H(+) [RHEA:23372]
Member: UDP-N-acetylmuramoyl-L-alanyl-D-glutamate--2,6-diaminopimelate ligase (EC 6.3.2.13). Genes: murE (IMCC14465_04140, J9A6Q4)
  UDP-N-acetyl-alpha-D-muramoyl-L-alanyl-D-glutamate + meso-2,6-diaminopimelate + ATP = UDP-N-acetyl-alpha-D-muramoyl-L-alanyl-gamma-D-glutamyl-meso-2,6-diaminopimelate + ADP + phosphate + H(+) [RHEA:23676]
Member: peptidoglycan glycosyltransferase (EC 2.4.99.28). Genes: mrdB (IMCC14465_13990, J9DHN5), IMCC14465_02210 (J9DXQ9)
  [GlcNAc-(1->4)-Mur2Ac(oyl-L-Ala-gamma-D-Glu-L-Lys-D-Ala-D-Ala)](n)-di-trans,octa-cis-undecaprenyl diphosphate + beta-D-GlcNAc-(1->4)-Mur2Ac(oyl-L-Ala-gamma-D-Glu-L-Lys-D-Ala-D-Ala)-di-trans,octa-cis-undecaprenyl diphosphate = [GlcNAc-(1->4)-Mur2Ac(oyl-L-Ala-gamma-D-Glu-L-Lys-D-Ala-D-Ala)](n+1)-di-trans,octa-cis-undecaprenyl diphosphate + di-trans,octa-cis-undecaprenyl diphosphate + H(+) [RHEA:23708]
Member: UDP-N-acetylmuramoyl-tripeptide--D-alanyl-D-alanine ligase (EC 6.3.2.10). Genes: murF (IMCC14465_04130, J9E2E0)
  D-alanyl-D-alanine + UDP-N-acetyl-alpha-D-muramoyl-L-alanyl-gamma-D-glutamyl-meso-2,6-diaminopimelate + ATP = UDP-N-acetyl-alpha-D-muramoyl-L-alanyl-gamma-D-glutamyl-meso-2,6-diaminopimeloyl-D-alanyl-D-alanine + ADP + phosphate + H(+) [RHEA:28374]
Member: phospho-N-acetylmuramoyl-pentapeptide-transferase (EC 2.7.8.13). Genes: mraY (IMCC14465_04120, J9DIX0)
  UDP-N-acetyl-alpha-D-muramoyl-L-alanyl-gamma-D-glutamyl-meso-2,6-diaminopimeloyl-D-alanyl-D-alanine + di-trans,octa-cis-undecaprenyl phosphate = di-trans,octa-cis-undecaprenyl diphospho-N-acetyl-alpha-D-muramoyl-L-alanyl-D-glutamyl-meso-2,6-diaminopimeloyl-D-alanyl-D-alanine + UMP [RHEA:28386]
Member: undecaprenyldiphospho-muramoylpentapeptide beta-N-acetylglucosaminyltransferase (EC 2.4.1.227). Genes: murG (IMCC14465_04090, J9A6Q0)
  di-trans,octa-cis-undecaprenyl diphospho-N-acetyl-alpha-D-muramoyl-L-alanyl-D-glutamyl-meso-2,6-diaminopimeloyl-D-alanyl-D-alanine + UDP-N-acetyl-alpha-D-glucosamine = di-trans,octa-cis-undecaprenyl diphospho-[N-acetyl-alpha-D-glucosaminyl-(1->4)]-N-acetyl-alpha-D-muramoyl-L-alanyl-D-glutamyl-meso-2,6-diaminopimeloyl-D-alanyl-D-alanine + UDP + H(+) [RHEA:31227]
Other members. Genes: murJ (IMCC14465_08210, J9A3Y2), IMCC14465_08760 (J9A427), IMCC14465_00870 (J9DHW5)
